N-acetylmuramate degradation in Pedobacter psychrophilus

Class: Amino-sugar metabolism. Proteins placed by automatic annotation (unreviewed entries).

Member: N-acetylmuramic acid 6-phosphate etherase (EC 4.2.1.126). Genes: murQ (A5893_12750, A0A179DEL3)
  N-acetyl-D-muramate 6-phosphate + H2O = N-acetyl-D-glucosamine 6-phosphate + (R)-lactate [RHEA:26410]
